Pyrroloquinoline quinone biosynthesis in Burkholderia multivorans ATCC 17616

Class: Cofactor biosynthesis. Proteins placed by automatic annotation (unreviewed entries).

Member: pyrroloquinoline-quinone synthase (EC 1.3.3.11). Genes: pqqC (BMULJ_05559, A0A0H3KQ79)
  6-(2-amino-2-carboxyethyl)-7,8-dioxo-1,2,3,4,7,8-hexahydroquinoline-2,4-dicarboxylate + 3 O2 = pyrroloquinoline quinone + 2 H2O2 + 2 H2O + H(+) [RHEA:10692]
Member: PqqA peptide cyclase (EC 1.21.98.4). Genes: pqqE (BMULJ_05561, A0A0H3KUS4)
  [PQQ precursor protein] + S-adenosyl-L-methionine = E-Y cross-linked-[PQQ precursor protein] + 5'-deoxyadenosine + L-methionine + H(+) [RHEA:56836]
Other members. Genes: pqqD (BMULJ_05560, A0A0H3KQ24), pqqB (BMULJ_05558, A0A0H3KY83)
